Organism: Physcomitrium patens
Source: MapMan bin assignment (PLAZA 5.0)

Ferrochelatase (4):
- LOC112282151 (ferrochelatase-2, chloroplastic)
- LOC112294651 (ferrochelatase-2, chloroplastic)
- Pp3c1_7090
- Pp3c11_6350

Oxygenase (5):
LOC112278668, LOC112280618, LOC112285236, LOC112287632, LOC112290718

Phytochromobilin synthase (1):
- LOC112290529 (phytochromobilin:ferredoxin oxidoreductase, chloroplastic)

MapMan bin: Coenzyme metabolism > tetrapyrrol biosynthesis > heme biosynthesis and modification
Identifier: 7.12.5
Parent bin: Coenzyme metabolism > tetrapyrrol biosynthesis
Child terms with annotated genes: Coenzyme metabolism > tetrapyrrol biosynthesis > heme biosynthesis and modification > ferrochelatase (4); Coenzyme metabolism > tetrapyrrol biosynthesis > heme biosynthesis and modification > heme oxygenase (5); Coenzyme metabolism > tetrapyrrol biosynthesis > heme biosynthesis and modification > phytochromobilin synthase (1)
